Pentose phosphate pathway in Oecophyllibacter saccharovorans Ha5

Genome GCF_006542375.1 (Alphaproteobacteria); 6 of 8 orthologous groups present.

- Zwf, Glucose-6-phosphate dehydrogenase (COG0364; EC 1.1.1.49): E3E11_RS00925 (WP_141450760.1, 502 aa)
  D-glucose 6-phosphate + NADP(+) = 6-phospho-D-glucono-1,5-lactone + NADPH + H(+)
- Pgl, 6-phosphogluconolactonase (COG0363; EC 3.1.1.31): E3E11_RS06435 (WP_141451667.1, 249 aa)
  6-phospho-D-glucono-1,5-lactone + H2O = 6-phospho-D-gluconate + H(+)
- Rpe, Ribulose-5-phosphate 3-epimerase (COG0036; EC 5.1.3.1): E3E11_RS04535 (WP_141451361.1, 261 aa)
  D-ribulose 5-phosphate = D-xylulose 5-phosphate
- RpiA, Ribose 5-phosphate isomerase A (COG0120; EC 5.3.1.6): E3E11_RS06440 (WP_141452198.1, 228 aa)
  aldehydo-D-ribose 5-phosphate = D-ribulose 5-phosphate
- TktA, Transketolase (COG0021; EC 2.2.1.1): E3E11_RS06410 (WP_269203635.1, 773 aa)
  D-sedoheptulose 7-phosphate + D-glyceraldehyde 3-phosphate = aldehydo-D-ribose 5-phosphate + D-xylulose 5-phosphate
- TalB, Transaldolase (COG0176; EC 2.2.1.2): E3E11_RS06415 (WP_141451663.1, 981 aa)
  D-sedoheptulose 7-phosphate + D-glyceraldehyde 3-phosphate = D-erythrose 4-phosphate + beta-D-fructose 6-phosphate
Not found in this genome: Gnd (COG0362), RpiB (COG0698)
